Organism: Flavobacterium micromati. Proteins placed by automatic annotation (unreviewed entries).

Sub-pathway: D-glyceraldehyde 3-phosphate and glycerone phosphate from D-glucose
Step 2 of 4: glucose-6-phosphate isomerase (EC 5.3.1.9). Genes: pgi (SAMN05444372_101376, A0A1M5FZI7)
  alpha-D-glucose 6-phosphate = beta-D-fructose 6-phosphate [RHEA:11816]
Step 3 of 4: 6-phosphofructokinase (EC 2.7.1.11). Genes: pfkA (SAMN05444372_11514, A0A1M5Q908)
  beta-D-fructose 6-phosphate + ATP = beta-D-fructose 1,6-bisphosphate + ADP + H(+) [RHEA:16109]
Step 4 of 4: fructose-bisphosphate aldolase (EC 4.1.2.13). Genes: SAMN05444372_111150 (A0A1M5NPE0)
  beta-D-fructose 1,6-bisphosphate = D-glyceraldehyde 3-phosphate + dihydroxyacetone phosphate [RHEA:14729]

Sub-pathway: D-glyceraldehyde 3-phosphate from glycerone phosphate
Step 1 of 1: triose-phosphate isomerase (EC 5.3.1.1). Genes: tpiA (SAMN05444372_10390, A0A1M5HRG8)
  D-glyceraldehyde 3-phosphate = dihydroxyacetone phosphate [RHEA:18585]

Sub-pathway: pyruvate from D-glyceraldehyde 3-phosphate
Step 2 of 5: phosphoglycerate kinase (EC 2.7.2.3). Genes: pgk (SAMN05444372_10783, A0A1M5KTE9)
  (2R)-3-phosphoglycerate + ATP = (2R)-3-phospho-glyceroyl phosphate + ADP [RHEA:14801]
Step 3 of 5: phosphoglycerate mutase (2,3-diphosphoglycerate-dependent) (EC 5.4.2.11); phosphoglycerate mutase (2,3-diphosphoglycerate-independent) (EC 5.4.2.12). Genes: gpmI (SAMN05444372_109138, A0A1M5MCX7)
  (2R)-2-phosphoglycerate = (2R)-3-phosphoglycerate [RHEA:15901]
Step 4 of 5: phosphopyruvate hydratase (EC 4.2.1.11). Genes: eno (SAMN05444372_106114, A0A1M5K407)
  (2R)-2-phosphoglycerate = phosphoenolpyruvate + H2O [RHEA:10164]
Step 5 of 5: pyruvate kinase (EC 2.7.1.40). Genes: SAMN05444372_101367 (A0A1M5FYZ4)
  pyruvate + ATP = phosphoenolpyruvate + ADP + H(+) [RHEA:18157]

Pathway: glycolysis (carbohydrate degradation) in Flavobacterium micromati.
